FoF1-type ATP synthase in Paramuribaculum intestinale DSM 100764

Genome GCF_030759015.1 (Bacteroidota); 8 of 12 orthologous groups present.

- AtpA, FoF1-type ATP synthase, alpha subunit (COG0056; EC 7.1.2.2): NF347_RS01790 (WP_107036180.1, 523 aa)
- AtpD, FoF1-type ATP synthase, beta subunit (COG0055; EC 7.1.2.2): NF347_RS01760 (WP_107036186.1, 500 aa)
- AtpG, FoF1-type ATP synthase, gamma subunit (COG0224; EC 7.1.2.2): NF347_RS01795 (WP_107036179.1, 294 aa)
- AtpH, FoF1-type ATP synthase, delta subunit (COG0712; EC 7.1.2.2): NF347_RS01785 (WP_107681315.1, 182 aa)
- AtpC, FoF1-type ATP synthase, epsilon subunit (COG0355; EC 7.1.2.2): NF347_RS01765 (WP_107036185.1, 77 aa)
- AtpB, FoF1-type ATP synthase, membrane subunit a (COG0356; EC 7.1.2.2): NF347_RS01770 (WP_107036184.1, 379 aa)
- AtpF, FoF1-type ATP synthase, membrane subunit b or b' (COG0711; EC 7.1.2.2): NF347_RS01780 (WP_107681316.1, 165 aa)
- AtpE, FoF1-type ATP synthase, membrane subunit c/Archaeal/vacuolar-type H+-ATPase, subunit K (COG0636; EC 7.1.2.2): NF347_RS01775 (WP_161953413.1, 82 aa)
Not found in this genome: AtpI (COG3312), AtpZ (COG5336), Atp1 (COG5756), AtpR (COG5757)
